Serotonin biosynthesis in Climacteris rufus

Class: Aromatic compound metabolism. Proteins placed by automatic annotation (unreviewed entries).

Sub-pathway: serotonin from L-tryptophan
Step 1 of 2: tryptophan 5-monooxygenase (EC 1.14.16.4). Genes: Tph1 (CLIRUF_R09859, A0A7K6QCL3), Tph2 (CLIRUF_R06884, A0A7K6REB4)
  (6R)-L-erythro-5,6,7,8-tetrahydrobiopterin + L-tryptophan + O2 = 5-hydroxy-L-tryptophan + (4aS,6R)-4a-hydroxy-L-erythro-5,6,7,8-tetrahydrobiopterin [RHEA:16709]
